GDP-L-fucose biosynthesis via de novo pathway in Algimonas arctica

Class: Nucleotide-sugar biosynthesis. Proteins placed by automatic annotation (unreviewed entries).

Sub-pathway: GDP-L-fucose from GDP-alpha-D-mannose
Step 2 of 2: GDP-L-fucose synthase (EC 1.1.1.271). Genes: fcl (GCM10009069_04980, A0A8J3CQ88)
  GDP-beta-L-fucose + NADP(+) = GDP-4-dehydro-alpha-D-rhamnose + NADPH + H(+) [RHEA:18885]
